# Inositol phosphate metabolism - Humibacter ginsenosidimutans
KEGG pathway huw00562
Organism: Humibacter ginsenosidimutans (Prokaryotes > Bacteria > Actinomycetota > Humibacter)
Projected from a reference pathway through KEGG orthologs, so not all of it need apply to this organism.
Only part of this genome's gene assignments is listed here.
Class: Metabolism > Carbohydrate metabolism

Reactions:
1D-myo-Inositol 3-phosphate => myo-Inositol. 1D-myo-Inositol 3-phosphate + H2O <=> myo-Inositol + Orthophosphate (R01187, EC 3.1.3.25). Catalysed by myo-inositol-1(or 4)-monophosphatase: FPZ11_16235, FPZ11_16705.
1-Phosphatidyl-D-myo-inositol => Inositol 1-phosphate. 1-Phosphatidyl-D-myo-inositol + H2O <=> Inositol 1-phosphate + 1,2-Diacyl-sn-glycerol (R03332, EC 3.1.4.3). Catalysed by phospholipase C: FPZ11_04070, FPZ11_08880, FPZ11_13565, FPZ11_14840, FPZ11_15720.
Inositol 1-phosphate => myo-Inositol. Inositol 1-phosphate + H2O <=> myo-Inositol + Orthophosphate (R01185, EC 3.1.3.25). Catalysed by myo-inositol-1(or 4)-monophosphatase: FPZ11_16235, FPZ11_16705.
2,4,6/3,5-Pentahydroxycyclohexanone <=> 3D-3,5/4-Trihydroxycyclohexane-1,2-dione. 2,4,6/3,5-Pentahydroxycyclohexanone <=> 3D-3,5/4-Trihydroxycyclohexane-1,2-dione + H2O (R02782, EC 4.2.1.44). Catalysed by inosose dehydratase: FPZ11_16670.
5-Deoxy-D-glucuronate <=> 2-Deoxy-5-keto-D-gluconic acid (R08503, EC 5.3.1.30). Catalysed by 5-deoxy-glucuronate isomerase: iolB (FPZ11_16660).
2-Deoxy-5-keto-D-gluconic acid => 2-Deoxy-5-keto-D-gluconic acid 6-phosphate. 2-Deoxy-5-keto-D-gluconic acid + ATP <=> 2-Deoxy-5-keto-D-gluconic acid 6-phosphate + ADP (R05661, EC 2.7.1.92). Catalysed by 5-dehydro-2-deoxygluconokinase: iolC (FPZ11_16650).
3-Oxopropanoate => Acetyl-CoA. 3-Oxopropanoate + CoA + NAD+ <=> Acetyl-CoA + CO2 + NADH + H+ (R00705, EC 1.2.1.18, 1.2.1.27). Catalysed by malonate-semialdehyde dehydrogenase (acetylating) / methylmalonate-semialdehyde dehydrogenase: FPZ11_15640.
3-Oxopropanoate => Acetyl-CoA. 3-Oxopropanoate + CoA + NADP+ <=> Acetyl-CoA + CO2 + NADPH + H+ (R00706, EC 1.2.1.18). Catalysed by malonate-semialdehyde dehydrogenase (acetylating) / methylmalonate-semialdehyde dehydrogenase: FPZ11_15640.
Glycerone phosphate => D-Glyceraldehyde 3-phosphate. D-Glyceraldehyde 3-phosphate <=> Glycerone phosphate (R01015, EC 5.3.1.1). Catalysed by triosephosphate isomerase (TIM): FPZ11_02295.
myo-Inositol 4-phosphate => myo-Inositol. myo-Inositol 4-phosphate + H2O <=> myo-Inositol + Orthophosphate (R01186, EC 3.1.3.25). Catalysed by myo-inositol-1(or 4)-monophosphatase: FPZ11_16235, FPZ11_16705.
